# Flavobacterium columnare FC-CSF-60

Carbohydrate-active enzymes of this genome, by CAZy family (locus or protein name [GenBank protein]).
Taxonomy ID: 996
Lineage: cellular organisms; Bacteria; Pseudomonadati; FCB group; Bacteroidota/Chlorobiota group; Bacteroidota; Flavobacteriia; Flavobacteriales; Flavobacteriaceae; Flavobacterium
Glycoside Hydrolases (GH) in 16 proteins; GlycosylTransferases (GT) in 53 proteins; Polysaccharide Lyases (PL) in 3 proteins; Carbohydrate Esterases (CE) in 4 proteins; Carbohydrate-Binding Modules (CBM) in 6 proteins

GH3 (1): ACSLMI_14750 [XZS95659.1]
GH5 (1): ACSLMI_05205 [XZS96746.1]
GH13 (1): ACSLMI_02325 [XZS96212.1]
GH19 (2): ACSLMI_07865 [XZS94387.1]; ACSLMI_02370 [XZS96221.1]
GH23 (1): ACSLMI_08430 [XZS97232.1]
GH23+CBM50+CBM50+CBM50+CBM50 (1): ACSLMI_04405 [XZS96593.1]
GH25 (1): ACSLMI_00320 [XZS95831.1]
GH73 (1): ACSLMI_11740 [XZS95095.1]
GH73+CBM50 (1): ACSLMI_07775 [XZS94369.1]
GH104 (1): ACSLMI_02380 [XZS96223.1]
GH163 (1): ACSLMI_02025 [XZS96155.1]
GH166 (1): ACSLMI_01345 [XZS96023.1]
GH171 (1): ACSLMI_07355 [XZS97226.1]
GH191 (1): ACSLMI_12810 [XZS95291.1]
GHnc (1): ACSLMI_04695 [XZS96645.1]
GT2 (22): ACSLMI_08390 [XZS94485.1]; ACSLMI_01495 [XZS96053.1]; ACSLMI_00375 [XZS95841.1]; ACSLMI_00455 [XZS95857.1]; ACSLMI_11235 [XZS94999.1]; ACSLMI_00370 [XZS95840.1]; ACSLMI_14685 [XZS95646.1]; ACSLMI_03035 [XZS96334.1]; ACSLMI_00420 [XZS95850.1]; ACSLMI_11230 [XZS94998.1]; ACSLMI_12940 [XZS95316.1]; ACSLMI_05425 [XZS96782.1]; ACSLMI_07575 [XZS97176.1]; ACSLMI_09400 [XZS94678.1]; ACSLMI_12840 [XZS95297.1]; ACSLMI_09720 [XZS94741.1]; ACSLMI_02035 [XZS96157.1]; ACSLMI_12960 [XZS95320.1]; ACSLMI_06435 [XZS96973.1]; ACSLMI_12945 [XZS95317.1]; ACSLMI_05190 [XZS96743.1]; ACSLMI_09730 [XZS94743.1]
GT4 (9): ACSLMI_14745 (BshA) [XZS95658.1]; ACSLMI_00355 [XZS95837.1]; ACSLMI_00510 [XZS95868.1]; ACSLMI_09735 [XZS94744.1]; ACSLMI_00345 [XZS95835.1]; ACSLMI_01355 (PelF) [XZS96025.1]; ACSLMI_00430 [XZS95852.1]; ACSLMI_00365 [XZS95839.1]; ACSLMI_00380 (fragment) [XZS95842.1]
GT5 (1): ACSLMI_06390 (fragment) [XZS97219.1]
GT9 (1): ACSLMI_05465 [XZS96789.1]
GT19 (1): ACSLMI_02250 (LpxB) [XZS96198.1]
GT28 (1): ACSLMI_01855 (MurG) [XZS96122.1]
GT30 (1): ACSLMI_07100 [XZS97098.1]
GT51 (4): ACSLMI_06355 [XZS96958.1]; ACSLMI_05160 [XZS96737.1]; ACSLMI_04235 (MtgA) [XZS96560.1]; ACSLMI_01185 (PbpC) [XZS95999.1]
GT119 (2): ACSLMI_02190 (RodA) [XZS96187.1]; ACSLMI_01860 [XZS96123.1]
GT121 (1): ACSLMI_00350 (fragment) [XZS95836.1]
GTnc (10): ACSLMI_12955 [XZS95319.1]; ACSLMI_14365 [XZS95587.1]; ACSLMI_05210 [XZS96747.1]; ACSLMI_10145 [XZS94820.1]; ACSLMI_05605 [XZS96816.1]; ACSLMI_00440 [XZS95854.1]; ACSLMI_00525 [XZS95871.1]; ACSLMI_00425 [XZS95851.1]; ACSLMI_09180 [XZS94634.1]; ACSLMI_00415 [XZS95849.1]
PL8 (1): ACSLMI_05400 [XZS96777.1]
PL9 (1): ACSLMI_01315 [XZS96017.1]
PLnc (1): ACSLMI_08690 (fragment) [XZS94541.1]
CE4 (2): ACSLMI_07050 [XZS97090.1]; ACSLMI_01525 [XZS96059.1]
CE11 (1): ACSLMI_09945 [XZS94783.1]
CE14 (1): ACSLMI_11105 (Bshb1) [XZS94978.1]
CBM32 (1): ACSLMI_01065 [XZS95975.1]
CBM50+CBM50+CBM50 (1): ACSLMI_08155 [XZS94440.1]
CBM50+CBM50+CBM50+CBM50 (2): ACSLMI_13000 [XZS95328.1]; ACSLMI_13005 [XZS95329.1]